Target: OCM
Organism: Homo sapiens
Evidence: text mining, prediction, high-throughput screens or automatic expansion of pathway diagrams; not curated as such by hand
Identifier: P0CE72
Protein name: Oncomodulin-1

Text-mined or predicted regulation:
- Transcription factors without a cited paper, each regulates transcription of OCM: CTCF, HNF4A [PAZAR, DoRothEA confidence D]